One subsystem of AGORA2 Kurthia massiliensis JC30, a genome-scale metabolic model of Kurthia massiliensis JC30, version 2.01: 173 reactions and 115 genes (part 1 of 2).
Reactions are grouped by the subsystem they have in other AGORA2 strains.

- meso-2,6-Diaminoheptanedioate [extracellular] + H+ [extracellular] <-> meso-2,6-Diaminoheptanedioate [cytoplasm] + H+ [cytoplasm]. meso-2,6-Diaminoheptanedioate transport via proton symport, reversible, no gene assigned.
- 2-Demethylmenaquinone 8 [extracellular] + ATP [cytoplasm] + H2O [cytoplasm] -> 2-Demethylmenaquinone 8 [cytoplasm] + ADP [cytoplasm] + H+ [cytoplasm] + phosphate [cytoplasm]. 2-Demethylmenaquinone 8 uptake via ABC transporter, no gene assigned.
- 3-methyl-2-oxopentanoate [extracellular] + H+ [extracellular] <-> 3-methyl-2-oxopentanoate [cytoplasm] + H+ [cytoplasm]. 3-Methyl-2-oxopentanoate transport via proton symport reversible, no gene assigned.
- 4-Aminobenzoate [extracellular] + H+ [extracellular] -> 4-Aminobenzoate [cytoplasm] + H+ [cytoplasm]. 4-aminobenzoic acid transport via proton symport, no gene assigned.
- 4-Aminobutanoate [extracellular] + H+ [extracellular] <-> 4-Aminobutanoate [cytoplasm] + H+ [cytoplasm]. Transport of 4-Aminobutyrate  via Proton Symport, Reversible, encoded by g.23348.CDS.2331.
- N-acetyl-D-glucosamine [extracellular] + Phosphoenolpyruvate [cytoplasm] -> N-acetyl-D-glucosamine 6-phosphate(2-) [cytoplasm] + Pyruvate [cytoplasm]. N-Acetyl-D-glucosamine transport via PEP:Pyr PTS (EC 2.7.1.69), encoded by unknown genes and g.23348.CDS.1073 and g.23348.CDS.1043.
- Acetate [extracellular] <-> Acetate [cytoplasm]. acetate transporter, no gene assigned.
- Adenosine [extracellular] + H+ [extracellular] <-> Adenosine [cytoplasm] + H+ [cytoplasm]. Adenosine Transport Cnt3, encoded by g.23348.CDS.970.
- Adenosylcobalamin [extracellular] + ATP [cytoplasm] + H2O [cytoplasm] -> Adenosylcobalamin [cytoplasm] + ADP [cytoplasm] + H+ [cytoplasm] + phosphate [cytoplasm]. Adenosylcobalamin transport via ABC system, encoded by (g.23348.CDS.2090 or g.23348.CDS.299) and g.23348.CDS.313 and g.23348.CDS.902.
- L-alanyl-L-aspartate [extracellular] + ATP [cytoplasm] + H2O [cytoplasm] -> ADP [cytoplasm] + L-alanyl-L-aspartate [cytoplasm] + H+ [cytoplasm] + phosphate [cytoplasm]. L-alanyl-L-aspartate transport via ABC system, encoded by g.23348.CDS.2607 or g.23348.CDS.1944 or g.23348.CDS.1643 or g.23348.CDS.2502 or g.23348.CDS.1206 or g.23348.CDS.2896 or g.23348.CDS.1588 or g.23348.CDS.2766 or g.23348.CDS.2296 or g.23348.CDS.1046 or g.23348.CDS.2757 or g.23348.CDS.2013 or g.23348.CDS.2571 or g.23348.CDS.1008 or g.23348.CDS.1300 or g.23348.CDS.2028 or g.23348.CDS.1796 or g.23348.CDS.2461 or g.23348.CDS.2675.
- L-alanyl-L-glutamine [extracellular] + ATP [cytoplasm] + H2O [cytoplasm] -> ADP [cytoplasm] + L-alanyl-L-glutamine [cytoplasm] + H+ [cytoplasm] + phosphate [cytoplasm]. L-alanyl-L-glutamine transport via ABC system, encoded by g.23348.CDS.2607 or g.23348.CDS.1944 or g.23348.CDS.1643 or g.23348.CDS.1206 or g.23348.CDS.2502 or g.23348.CDS.1588 or g.23348.CDS.2896 or g.23348.CDS.2296 or g.23348.CDS.2766 or g.23348.CDS.1046 or g.23348.CDS.2757 or g.23348.CDS.2571 or g.23348.CDS.2013 or g.23348.CDS.1008 or g.23348.CDS.1300 or g.23348.CDS.2675 or g.23348.CDS.1796 or g.23348.CDS.2461 or g.23348.CDS.2028.
- L-alanyl-L-glutamate [extracellular] + ATP [cytoplasm] + H2O [cytoplasm] -> ADP [cytoplasm] + L-alanyl-L-glutamate [cytoplasm] + H+ [cytoplasm] + phosphate [cytoplasm]. L-alanyl-L-glutamate transport via ABC system, encoded by g.23348.CDS.2607 or g.23348.CDS.1944 or g.23348.CDS.1643 or g.23348.CDS.1206 or g.23348.CDS.2502 or g.23348.CDS.1588 or g.23348.CDS.2896 or g.23348.CDS.2296 or g.23348.CDS.2766 or g.23348.CDS.1008 or g.23348.CDS.2571 or g.23348.CDS.2013 or g.23348.CDS.2757 or g.23348.CDS.1046 or g.23348.CDS.1300 or g.23348.CDS.2028 or g.23348.CDS.1796 or g.23348.CDS.2461 or g.23348.CDS.2675.
- L-alanylglycine [extracellular] + ATP [cytoplasm] + H2O [cytoplasm] -> ADP [cytoplasm] + L-alanylglycine [cytoplasm] + H+ [cytoplasm] + phosphate [cytoplasm]. L-alanylglycine transport via ABC system, encoded by g.23348.CDS.1206 or g.23348.CDS.2502 or g.23348.CDS.2607 or g.23348.CDS.1944 or g.23348.CDS.1643 or g.23348.CDS.1588 or g.23348.CDS.2896 or g.23348.CDS.2296 or g.23348.CDS.2766 or g.23348.CDS.2757 or g.23348.CDS.1046 or g.23348.CDS.1008 or g.23348.CDS.2571 or g.23348.CDS.2013 or g.23348.CDS.1300 or g.23348.CDS.2461 or g.23348.CDS.1796 or g.23348.CDS.2675 or g.23348.CDS.2028.
- L-alanyl-L-histidine [extracellular] + ATP [cytoplasm] + H2O [cytoplasm] -> ADP [cytoplasm] + L-alanyl-L-histidine [cytoplasm] + H+ [cytoplasm] + phosphate [cytoplasm]. L-alanyl-L-histidine transport via ABC system, encoded by g.23348.CDS.1206 or g.23348.CDS.2502 or g.23348.CDS.2607 or g.23348.CDS.1944 or g.23348.CDS.1643 or g.23348.CDS.2766 or g.23348.CDS.2296 or g.23348.CDS.2896 or g.23348.CDS.1588 or g.23348.CDS.2013 or g.23348.CDS.2571 or g.23348.CDS.1008 or g.23348.CDS.1046 or g.23348.CDS.2757 or g.23348.CDS.1300 or g.23348.CDS.2028 or g.23348.CDS.1796 or g.23348.CDS.2461 or g.23348.CDS.2675.
- L-alanyl-L-leucine [extracellular] + ATP [cytoplasm] + H2O [cytoplasm] -> ADP [cytoplasm] + L-alanyl-L-leucine [cytoplasm] + H+ [cytoplasm] + phosphate [cytoplasm]. L-alanyl-L-leucine transport via ABC system, encoded by g.23348.CDS.1643 or g.23348.CDS.2607 or g.23348.CDS.1944 or g.23348.CDS.1206 or g.23348.CDS.2502 or g.23348.CDS.2766 or g.23348.CDS.2296 or g.23348.CDS.2896 or g.23348.CDS.1588 or g.23348.CDS.1008 or g.23348.CDS.2571 or g.23348.CDS.2013 or g.23348.CDS.2757 or g.23348.CDS.1046 or g.23348.CDS.1300 or g.23348.CDS.2461 or g.23348.CDS.1796 or g.23348.CDS.2675 or g.23348.CDS.2028.
- L-alanyl-L-threonine [extracellular] + ATP [cytoplasm] + H2O [cytoplasm] -> ADP [cytoplasm] + L-alanyl-L-threonine [cytoplasm] + H+ [cytoplasm] + phosphate [cytoplasm]. L-alanyl-L-threonine transport via ABC system, encoded by g.23348.CDS.1206 or g.23348.CDS.2502 or g.23348.CDS.1643 or g.23348.CDS.1944 or g.23348.CDS.2607 or g.23348.CDS.1588 or g.23348.CDS.2896 or g.23348.CDS.2296 or g.23348.CDS.2766 or g.23348.CDS.1008 or g.23348.CDS.2571 or g.23348.CDS.2013 or g.23348.CDS.2757 or g.23348.CDS.1046 or g.23348.CDS.1300 or g.23348.CDS.2675 or g.23348.CDS.1796 or g.23348.CDS.2461 or g.23348.CDS.2028.
- L-alanine [extracellular] + Sodium [extracellular] <-> L-alanine [cytoplasm] + Sodium [cytoplasm]. Alanine-Sodium symporter, encoded by g.23348.CDS.1762 or g.23348.CDS.1476.
- Arbutin [extracellular] + Phosphoenolpyruvate [cytoplasm] -> Arbutin 6-phosphate [cytoplasm] + Pyruvate [cytoplasm]. arbutin transport via PEP:Pyr PTS, encoded by unknown genes and g.23348.CDS.1043 and g.23348.CDS.1073 and unknown gene.
- L-arabinose [extracellular] + ATP [cytoplasm] + H2O [cytoplasm] -> ADP [cytoplasm] + L-arabinose [cytoplasm] + H+ [cytoplasm] + phosphate [cytoplasm]. L-arabinose transport via ABC system (EC 3.6.3.17), encoded by (g.23348.CDS.248 and g.23348.CDS.514 and g.23348.CDS.496) or g.23348.CDS.1010 or g.23348.CDS.1339 or g.23348.CDS.845.
- L-arabinose [extracellular] + H+ [extracellular] <-> L-arabinose [cytoplasm] + H+ [cytoplasm]. L-arabinose transport via proton symport, encoded by g.23348.CDS.1966.
- L-arginine [extracellular] + H+ [extracellular] -> L-arginine [cytoplasm] + H+ [cytoplasm]. L arginine transport in via proton symport, encoded by g.23348.CDS.1754.
- L-arginine [extracellular] + Ornithine [cytoplasm] <-> L-arginine [cytoplasm] + Ornithine [extracellular]. Y+Lat2 Utilized Transport, encoded by g.23348.CDS.174.
- Arsenobetaine [extracellular] + H+ [extracellular] <-> Arsenobetaine [cytoplasm] + H+ [cytoplasm]. arsenobetaine transport in via proton symport, encoded by g.23348.CDS.2655 or g.23348.CDS.2360.
- L-asparagine [extracellular] + H+ [extracellular] <-> L-asparagine [cytoplasm] + H+ [cytoplasm]. L-asparagine reversible transport via proton symport, no gene assigned.
- arsenite [extracellular] <-> arsenite [cytoplasm]. arsenite transport via diffusion, encoded by g.23348.CDS.1669.
- arsenate [extracellular] <-> arsenate [cytoplasm]. Arsenate transport via permease, encoded by g.23348.CDS.1669.
- (R)-3-hydroxybutyrate [extracellular] <-> (R)-3-hydroxybutyrate [cytoplasm]. Transport of (R)-3-hydroxybutanoate [extraorganism-cytosol](passive), encoded by g.23348.CDS.180.
- ATP [cytoplasm] + Biotin [extracellular] + H2O [cytoplasm] -> ADP [cytoplasm] + Biotin [cytoplasm] + H+ [cytoplasm] + phosphate [cytoplasm]. Biotin transport via ABC system, encoded by g.23348.CDS.186.
- ATP [cytoplasm] + butanesulfonate [extracellular] + H2O [cytoplasm] -> ADP [cytoplasm] + butanesulfonate [cytoplasm] + H+ [cytoplasm] + phosphate [cytoplasm]. butanesulfonate transport via ABC system, encoded by unknown genes and g.23348.CDS.792.
- Benzamide [extracellular] + H+ [extracellular] <-> Benzamide [cytoplasm] + H+ [cytoplasm]. Benzamide transport via proton symport, no gene assigned.
- benzoate [cytoplasm] -> benzoate [extracellular]. beta-glucuronidase reaction product export Benzoate, no gene assigned.
- calcium(2+) [extracellular] + H+ [cytoplasm] -> calcium(2+) [cytoplasm] + H+ [extracellular]. Calcium transport via proton antiport, irreversible, no gene assigned.
- ATP [cytoplasm] + Cob(I)alamin [extracellular] + H2O [cytoplasm] -> ADP [cytoplasm] + Cob(I)alamin [cytoplasm] + H+ [cytoplasm] + phosphate [cytoplasm]. Cob(1)alamin transport via ABC system (EC 3.6.3.33), encoded by unknown gene and g.23348.CDS.313 and (g.23348.CDS.299 or g.23348.CDS.2090) and g.23348.CDS.902.
- ATP [cytoplasm] + Cob(II)alamin [extracellular] + H2O [cytoplasm] -> ADP [cytoplasm] + Cob(II)alamin [cytoplasm] + H+ [cytoplasm] + phosphate [cytoplasm]. Cob(II)alamin transport via ABC system, encoded by g.23348.CDS.902 and (g.23348.CDS.299 or g.23348.CDS.2090) and g.23348.CDS.313.
- ATP [cytoplasm] + Cadmium [cytoplasm] + H2O [cytoplasm] -> ADP [cytoplasm] + Cadmium [extracellular] + H+ [cytoplasm] + phosphate [cytoplasm]. cadmium transport out via ABC system (EC 3.6.3.3, 3.6.3.46), encoded by g.23348.CDS.2226 or g.23348.CDS.2098.
- Cadmium [cytoplasm] + H+ [extracellular] + potassium [extracellular] <-> Cadmium [extracellular] + H+ [cytoplasm] + potassium [cytoplasm]. cadmium transport out via antiport, reversible, encoded by g.23348.CDS.581.
- potassium [extracellular] <-> potassium [cytoplasm]. potassium transport via uniport reversible (facilitated diffusion), no gene assigned.
- H+ [extracellular] + potassium [cytoplasm] -> H+ [cytoplasm] + potassium [extracellular]. potassium proton antiporter irreversible, encoded by g.23348.CDS.571 or g.23348.CDS.325.
- H+ [extracellular] + potassium [extracellular] + Zinc [cytoplasm] <-> H+ [cytoplasm] + potassium [cytoplasm] + Zinc [extracellular]. Zinc transport out via antiport, encoded by g.23348.CDS.581.
- ATP [cytoplasm] + H2O [cytoplasm] + Zinc [extracellular] -> ADP [cytoplasm] + H+ [cytoplasm] + phosphate [cytoplasm] + Zinc [cytoplasm]. zinc transport via ABC system (EC 3.6.3.5), encoded by g.23348.CDS.1557 and g.23348.CDS.1261 and g.23348.CDS.1406.
- ATP [cytoplasm] + L-cysteinylglycine [extracellular] + H2O [cytoplasm] -> ADP [cytoplasm] + L-cysteinylglycine [cytoplasm] + H+ [cytoplasm] + phosphate [cytoplasm]. L-cysteinylglycine transport via ABC system, encoded by g.23348.CDS.2502 or g.23348.CDS.1206 or g.23348.CDS.1643 or g.23348.CDS.1944 or g.23348.CDS.2607 or g.23348.CDS.2296 or g.23348.CDS.2766 or g.23348.CDS.1588 or g.23348.CDS.2896 or g.23348.CDS.1008 or g.23348.CDS.2013 or g.23348.CDS.2571 or g.23348.CDS.2757 or g.23348.CDS.1046 or g.23348.CDS.1300 or g.23348.CDS.2675 or g.23348.CDS.1796 or g.23348.CDS.2461 or g.23348.CDS.2028.
- Citrate-Mg [extracellular] + H+ [extracellular] -> Citrate-Mg [cytoplasm] + H+ [cytoplasm]. citrate-Mg transport in via proton symport, encoded by g.23348.CDS.2665.
- CO2 [extracellular] <-> CO2 [cytoplasm]. CO2 Transporter via Diffusion, no gene assigned.
- Co2+ [cytoplasm] <-> Co2+ [extracellular]. cobalt transport in/out via permease (no H+), encoded by g.23348.CDS.2482.
- chromate [cytoplasm] + H+ [extracellular] <-> chromate [extracellular] + H+ [cytoplasm]. chromate transport out via proton antiport, encoded by g.23348.CDS.2656 or g.23348.CDS.2242.
- cytosine [extracellular] + H+ [extracellular] -> cytosine [cytoplasm] + H+ [cytoplasm]. cytosine transport in via proton symport, no gene assigned.
- Cytidine [extracellular] + H+ [extracellular] <-> Cytidine [cytoplasm] + H+ [cytoplasm]. Cytidine Transport in via Proton Symport, Reversible, encoded by g.23348.CDS.970.
- 2-deoxyadenosine [extracellular] + H+ [extracellular] <-> 2-deoxyadenosine [cytoplasm] + H+ [cytoplasm]. deoxyadenosine transport in via proton symport reversible, encoded by unknown gene and g.23348.CDS.970.
- D-alanine [extracellular] + H+ [extracellular] <-> D-alanine [cytoplasm] + H+ [cytoplasm]. D-Alanine Transport via Proton Symport, encoded by g.23348.CDS.2083 or (g.23348.CDS.2083 and unknown gene).
- Deoxycytidine [extracellular] + H+ [extracellular] <-> Deoxycytidine [cytoplasm] + H+ [cytoplasm]. deoxycytidine transport in via proton symport reversible, encoded by g.23348.CDS.970.
- ATP [cytoplasm] + Dextrin [extracellular] + H2O [cytoplasm] -> ADP [cytoplasm] + Dextrin [cytoplasm] + H+ [cytoplasm] + phosphate [cytoplasm]. Dextrin uptake via ABC transporter, no gene assigned.
- ATP [cytoplasm] + Gemcitabine [extracellular] + H2O [cytoplasm] -> ADP [cytoplasm] + Gemcitabine [cytoplasm] + H+ [cytoplasm] + phosphate [cytoplasm]. Gemcitabine (2,2-difluorodeoxycytidine) Purine nucleoside ABC transporter, no gene assigned.
- 2,2-Difluorodeoxyuridine [cytoplasm] -> 2,2-Difluorodeoxyuridine [extracellular]. 2,2-Difluorodeoxyuridine export, no gene assigned.
- Deoxyguanosine [extracellular] + H+ [extracellular] -> Deoxyguanosine [cytoplasm] + H+ [cytoplasm]. deoxyguanosine transport in via proton symport, encoded by g.23348.CDS.970.
- Deoxyinosine [extracellular] + H+ [extracellular] -> Deoxyinosine [cytoplasm] + H+ [cytoplasm]. deoxyinosine transport in via proton symport, encoded by g.23348.CDS.970.
- ATP [cytoplasm] + 2-deoxy-D-ribose [extracellular] + H2O [cytoplasm] -> ADP [cytoplasm] + 2-deoxy-D-ribose [cytoplasm] + H+ [cytoplasm] + phosphate [cytoplasm]. Deoxyribose transport via ABC system, encoded by g.23348.CDS.1640 and g.23348.CDS.1797 and g.23348.CDS.1050 and g.23348.CDS.1332.
- H+ [extracellular] + D-serine [extracellular] <-> H+ [cytoplasm] + D-serine [cytoplasm]. d_Serine transport via proton symport, encoded by g.23348.CDS.2083.
- Deoxyuridine [extracellular] + H+ [extracellular] -> Deoxyuridine [cytoplasm] + H+ [cytoplasm]. deoxyuridine transport in via proton symport, encoded by g.23348.CDS.970.
- Ethanolamine [extracellular] + H+ [extracellular] -> Ethanolamine [cytoplasm] + H+ [cytoplasm]. Ethanolamine transport in via proton symport, encoded by g.23348.CDS.2336.
- ATP [cytoplasm] + ethanesulfonate [extracellular] + H2O [cytoplasm] -> ADP [cytoplasm] + ethanesulfonate [cytoplasm] + H+ [cytoplasm] + phosphate [cytoplasm]. ethanesulfonate transport via ABC system, encoded by unknown genes and g.23348.CDS.792.
- ATP [cytoplasm] + Fe3+ [extracellular] + H2O [cytoplasm] -> ADP [cytoplasm] + Fe3+ [cytoplasm] + H+ [cytoplasm] + phosphate [cytoplasm]. iron (III) transport via ABC system (EC 3.6.3.30), no gene assigned.
- Fe3+ [extracellular] -> Fe3+ [cytoplasm]. iron III transport, encoded by g.23348.CDS.2707 and g.23348.CDS.2036.
- ATP [cytoplasm] + Ferrichrome [extracellular] + H2O [cytoplasm] -> ADP [cytoplasm] + Ferrichrome [cytoplasm] + H+ [cytoplasm] + phosphate [cytoplasm]. Ferrichrome transport via ABC module, encoded by g.23348.CDS.2714 and (g.23348.CDS.2370 or g.23348.CDS.2270) and unknown gene.
- Formate [extracellular] + H+ [extracellular] <-> Formate [cytoplasm] + H+ [cytoplasm]. formate transport in via proton symport, encoded by g.23348.CDS.1197.
- D-Fructose [extracellular] + Phosphoenolpyruvate [cytoplasm] -> D-Fructose 1-phosphate [cytoplasm] + Pyruvate [cytoplasm]. D-fructose transport via PEP:Pyr PTS, encoded by unknown genes and g.23348.CDS.1073 and g.23348.CDS.1043 and unknown gene.
- galactitol [extracellular] + Phosphoenolpyruvate [cytoplasm] -> Galactitol 1-phosphate [cytoplasm] + Pyruvate [cytoplasm]. Galactitol transport via PEP:Pyr PTS, encoded by unknown gene and g.23348.CDS.1073 and g.23348.CDS.1043 and unknown genes.
- D-Galactose [extracellular] + 2 H+ [extracellular] <-> D-Galactose [cytoplasm] + 2 H+ [cytoplasm]. D-Galactose Transport via Proton Symport, encoded by g.23348.CDS.1966.
- D-Glucosamine [extracellular] + Phosphoenolpyruvate [cytoplasm] -> D-Glucosamine 6-phosphate [cytoplasm] + Pyruvate [cytoplasm]. D-glucosamine transport via PEP:Pyr PTS, encoded by g.23348.CDS.1073 and g.23348.CDS.1043.
- glycolaldehyde [extracellular] <-> glycolaldehyde [cytoplasm]. Glycoaldehydye reversible transport, no gene assigned.
- ATP [cytoplasm] + D-glucose [extracellular] + H2O [cytoplasm] -> ADP [cytoplasm] + D-glucose [cytoplasm] + H+ [cytoplasm] + phosphate [cytoplasm]. D-glucose transport via ABC system (EC 3.6.3.17), encoded by (g.23348.CDS.514 and g.23348.CDS.496 and g.23348.CDS.248) or g.23348.CDS.1010 or g.23348.CDS.845 or g.23348.CDS.1339.
- D-glucose [extracellular] + Phosphoenolpyruvate [cytoplasm] -> D-Glucose 6-phosphate [cytoplasm] + Pyruvate [cytoplasm]. D-glucose transport via PEP:Pyr PTS, encoded by g.23348.CDS.1073 and unknown genes and g.23348.CDS.1043 and unknown gene.
- L-glutamate [extracellular] + H+ [extracellular] <-> L-glutamate [cytoplasm] + H+ [cytoplasm]. L-glutamate transport via proton symport, reversible, encoded by g.23348.CDS.1676 or g.23348.CDS.2747.
- ATP [cytoplasm] + Glycyl-L-asparagine [extracellular] + H2O [cytoplasm] -> ADP [cytoplasm] + Glycyl-L-asparagine [cytoplasm] + H+ [cytoplasm] + phosphate [cytoplasm]. Glycyl-L-asparagine transport via ABC system, encoded by g.23348.CDS.2502 or g.23348.CDS.1206 or g.23348.CDS.2607 or g.23348.CDS.1944 or g.23348.CDS.1643 or g.23348.CDS.2896 or g.23348.CDS.1588 or g.23348.CDS.2766 or g.23348.CDS.2296 or g.23348.CDS.1046 or g.23348.CDS.2757 or g.23348.CDS.2013 or g.23348.CDS.2571 or g.23348.CDS.1008 or g.23348.CDS.1300 or g.23348.CDS.2461 or g.23348.CDS.1796 or g.23348.CDS.2675 or g.23348.CDS.2028.
- ATP [cytoplasm] + Glycyl-L-aspartate [extracellular] + H2O [cytoplasm] -> ADP [cytoplasm] + Glycyl-L-aspartate [cytoplasm] + H+ [cytoplasm] + phosphate [cytoplasm]. Glycyl-L-aspartate transport via ABC system, encoded by g.23348.CDS.1643 or g.23348.CDS.2607 or g.23348.CDS.1944 or g.23348.CDS.1206 or g.23348.CDS.2502 or g.23348.CDS.2296 or g.23348.CDS.2766 or g.23348.CDS.1588 or g.23348.CDS.2896 or g.23348.CDS.1008 or g.23348.CDS.2013 or g.23348.CDS.2571 or g.23348.CDS.2757 or g.23348.CDS.1046 or g.23348.CDS.1300 or g.23348.CDS.2675 or g.23348.CDS.1796 or g.23348.CDS.2461 or g.23348.CDS.2028.
- glycine betaine [extracellular] + H+ [extracellular] <-> glycine betaine [cytoplasm] + H+ [cytoplasm]. Glycine betaine transport via proton symport, reversible, encoded by g.23348.CDS.2655 or g.23348.CDS.2360.
- ATP [cytoplasm] + Gly-Cys [extracellular] + H2O [cytoplasm] -> ADP [cytoplasm] + Gly-Cys [cytoplasm] + H+ [cytoplasm] + phosphate [cytoplasm]. Gly-Cys ABC transporter, encoded by g.23348.CDS.1944 or g.23348.CDS.2607 or g.23348.CDS.1643 or g.23348.CDS.1206 or g.23348.CDS.2502 or g.23348.CDS.2896 or g.23348.CDS.1588 or g.23348.CDS.2766 or g.23348.CDS.2296 or g.23348.CDS.2571 or g.23348.CDS.2013 or g.23348.CDS.1008 or g.23348.CDS.1046 or g.23348.CDS.2757 or g.23348.CDS.1300 or g.23348.CDS.2028 or g.23348.CDS.2675 or g.23348.CDS.2461 or g.23348.CDS.1796.
- Glycerol [cytoplasm] <-> Glycerol [extracellular]. Glycerol Transport via Channel, encoded by g.23348.CDS.2186.
- ATP [cytoplasm] + Glycyl-L-glutamine [extracellular] + H2O [cytoplasm] -> ADP [cytoplasm] + Glycyl-L-glutamine [cytoplasm] + H+ [cytoplasm] + phosphate [cytoplasm]. Glycyl-L-glutamine transport via ABC system, encoded by g.23348.CDS.2502 or g.23348.CDS.1206 or g.23348.CDS.1944 or g.23348.CDS.2607 or g.23348.CDS.1643 or g.23348.CDS.2296 or g.23348.CDS.2766 or g.23348.CDS.1588 or g.23348.CDS.2896 or g.23348.CDS.1008 or g.23348.CDS.2013 or g.23348.CDS.2571 or g.23348.CDS.2757 or g.23348.CDS.1046 or g.23348.CDS.1300 or g.23348.CDS.1796 or g.23348.CDS.2461 or g.23348.CDS.2675 or g.23348.CDS.2028.
- ATP [cytoplasm] + Glycyl-L-glutamate [extracellular] + H2O [cytoplasm] -> ADP [cytoplasm] + Glycyl-L-glutamate [cytoplasm] + H+ [cytoplasm] + phosphate [cytoplasm]. Glycyl-L-glutamate transport via ABC system, encoded by g.23348.CDS.1643 or g.23348.CDS.1944 or g.23348.CDS.2607 or g.23348.CDS.1206 or g.23348.CDS.2502 or g.23348.CDS.2896 or g.23348.CDS.1588 or g.23348.CDS.2766 or g.23348.CDS.2296 or g.23348.CDS.1008 or g.23348.CDS.2013 or g.23348.CDS.2571 or g.23348.CDS.2757 or g.23348.CDS.1046 or g.23348.CDS.1300 or g.23348.CDS.2028 or g.23348.CDS.1796 or g.23348.CDS.2461 or g.23348.CDS.2675.
- Glycylleucine [extracellular] + H+ [extracellular] -> Glycylleucine [cytoplasm] + H+ [cytoplasm]. Transport of Glycylleucine by the Apical Pept1 Amino Acid Transporters, encoded by g.23348.CDS.1206 or g.23348.CDS.2502 or g.23348.CDS.1944 or g.23348.CDS.2607 or g.23348.CDS.1643 or g.23348.CDS.1588 or g.23348.CDS.2896 or g.23348.CDS.2296 or g.23348.CDS.2766 or g.23348.CDS.2571 or g.23348.CDS.2013 or g.23348.CDS.1008 or g.23348.CDS.1046 or g.23348.CDS.2757 or g.23348.CDS.1300 or g.23348.CDS.2675 or g.23348.CDS.1796 or g.23348.CDS.2461 or g.23348.CDS.2028.

Subsystem: Transport, extracellular